Dimethylallyl diphosphate biosynthesis in Dehalogenimonas etheniformans

Class: Isoprenoid biosynthesis. Proteins placed by automatic annotation (unreviewed entries).

Sub-pathway: dimethylallyl diphosphate from (2E)-4-hydroxy-3-methylbutenyl diphosphate
Step 1 of 1: 4-hydroxy-3-methylbut-2-enyl diphosphate reductase (EC 1.17.7.4). Genes: ispH (JP09_009695, A0A2P5P4T6)
  isopentenyl diphosphate + 2 oxidized [2Fe-2S]-[ferredoxin] + H2O = (2E)-4-hydroxy-3-methylbut-2-enyl diphosphate + 2 reduced [2Fe-2S]-[ferredoxin] + 2 H(+) [RHEA:24488]
  dimethylallyl diphosphate + 2 oxidized [2Fe-2S]-[ferredoxin] + H2O = (2E)-4-hydroxy-3-methylbut-2-enyl diphosphate + 2 reduced [2Fe-2S]-[ferredoxin] + 2 H(+) [RHEA:24825]
